L-threonine biosynthesis in Candidatus Kuenenia stuttgartensis

Class: Amino-acid biosynthesis. Proteins placed by automatic annotation (unreviewed entries).

Sub-pathway: L-threonine from L-aspartate
Step 1 of 5: aspartate kinase (EC 2.7.2.4). Genes: lysC (KSMBR1_3783, Q1Q5R5)
  L-aspartate + ATP = 4-phospho-L-aspartate + ADP [RHEA:23776]
Step 2 of 5: aspartate-semialdehyde dehydrogenase (EC 1.2.1.11). Genes: asd (KSMBR1_0648, A0A2C9CBS9)
  L-aspartate 4-semialdehyde + phosphate + NADP(+) = 4-phospho-L-aspartate + NADPH + H(+) [RHEA:24284]
Step 3 of 5: homoserine dehydrogenase (EC 1.1.1.3). Genes: hom (KSMBR1_0296, Q1Q4Z4)
  L-homoserine + NADP(+) = L-aspartate 4-semialdehyde + NADPH + H(+) [RHEA:15761]
